Organism: Triticum urartu

Inferred computationally, by protein orthology, from the curated rice pathway; names of forms and residue numbers follow that pathway's proteins.

Steps (the source gives no order; links and order are inferred where one step's product is used by another):

(1) Desaturation of Naringenin
Inputs: naringenin + 2OG + O2
Outputs: apigenin + SUCCA + H2O + CO2
Compartment: cytosol
Catalyst: LOC125535225, flavone synthase activity (EC 1.14.20.5)
Where:
  naringenin = (S)-naringenin
  2OG = 2-oxoglutarate(2-)
  SUCCA = succinate(2-)
Followed by: step 2

(2) Conversion of apigenein to luteolin
Inputs: NADPH + apigenin + O2
Outputs: H2O + luteolin + NADP+
Compartment: cytosol
Followed by: step 3

(3) Conversion of luteolin to chrysoeriol
Inputs: luteolin + AdoMet
Outputs: Chrysoeriol + AdoHcy
Compartment: cytosol
Where:
  AdoMet = S-adenosyl-L-methionine zwitterion
  Chrysoeriol = 4',5,7-trihydroxy-3'-methoxyflavone
  AdoHcy = S-adenosyl-L-homocysteine zwitterion
Followed by: step 4

(4) Conversion of chrysoeriol to selgin
Inputs: Chrysoeriol + O2 + NADPH
Outputs: H2O + Selgin + NADP+
Compartment: cytosol
Catalyst: LOC125518733 [endoplasmic reticulum membrane], flavonoid 3'-monooxygenase activity (EC 1.14.14.82)
Where:
  Selgin = 3'-O-methyltricetin
Followed by: step 5

(5) Conversion of selgin to tricin
Inputs: Selgin + AdoMet
Outputs: Tricin + AdoHcy
Compartment: cytosol
Catalyst: Homologues of ROMT-9, obsolete luteolin O-methyltransferase activity (EC 2.1.1.42)
Where:
  Tricin = 3',5'-di-O-methyltricetin
  Homologues of ROMT-9 = any of TuG1812G0700006020.01, LOC125519037, TuG1812G0500001901.01, LOC125546399, LOC125539348

Participating genes (7): LOC125518733, LOC125519037, LOC125535225, LOC125539348, LOC125546399, TuG1812G0500001901.01, TuG1812G0700006020.01

These steps make up the pathway: Tricin biosynthesis
Plant Reactome R-TUR-9609573; GO: flavonoid biosynthetic process (GO:0009813)

Part of: Secondary metabolism